Organism: Homo sapiens
Evidence: text mining, prediction, high-throughput screens or automatic expansion of pathway diagrams; not curated as such by hand

Text-mined or predicted regulation:
SRC (Proto-oncogene tyrosine-protein kinase Src) acts on [this gene product] [REACH; PMID 34795257]
IRF4 (Interferon regulatory factor 4) induces transcription of [this gene product] [ExTRI; PMID 21454650, 22535200]
[this gene product] ([this gene product]) induces transcription of [this gene product] [ExTRI; PMID 21454650]
IRF8 (Interferon regulatory factor 8) induces transcription of [this gene product] [ExTRI; PMID 22535200]
PITX2 (Pituitary homeobox 2) induces transcription of [this gene product] [ExTRI; PMID 22909381]
TP73 (Tumor protein p73) induces transcription of [this gene product] [GEREDB; PMID 20507321]
Transcription factors without a cited paper, each regulates transcription of [this gene product]: BCL11A, EBF1 [ENCODE-proximal]; BHLHE22, NFKB2, PAX5, RELB, SMAD5, ZNF207 [ReMap, DoRothEA confidence D]; CTCF, E2F1, E2F4, EGR1, ETS1, GATA3, HNF4A, PRDM14, STAT1, TFAP2C [PAZAR, DoRothEA confidence D]; NFKB1 [ENCODE-proximal, ReMap, DoRothEA confidence D]; SPI1 [ARACNe-GTEx, ENCODE-proximal, JASPAR, PAZAR, DoRothEA confidence B]; VDR [ARACNe-GTEx, PAZAR, DoRothEA confidence D]
Phosphorylation at Tyr313 by SRC [REACH; PMID 34795257]

Target: IRF5
Identifier: Q13568
Protein name: Interferon regulatory factor 5